Organism: Citrus clementina
Source: MapMan bin assignment (PLAZA 5.0)

Genes assigned to this bin (1):
- LOC18036290 (autophagy-related protein 101)

MapMan bin: Protein homeostasis > autophagy > initiation complex > accessory component ATG101
Identifier: 19.3.1.4
Parent bin: Protein homeostasis > autophagy > initiation complex
